Pathway: Biotin metabolism - Caldicellulosiruptor kronotskyensis
KEGG pathway ckn00780
Organism: Caldicellulosiruptor kronotskyensis (Prokaryotes > Bacteria > other Bacillota > Caldicellulosiruptor)
Derived from the reference map by orthology, which does not show that the pathway is active here.
Class: Metabolism > Metabolism of cofactors and vitamins

Pimeloyl-ACP biosynthesis, BioC-BioH pathway, malonyl-ACP => pimeloyl-ACP (module M00572, partly present)
1) Malonyl-[acyl-carrier protein] => Malonyl-[acp] methyl ester. Reaction R09543. No gene is listed for this step.
2) Malonyl-[acp] methyl ester => 3-Ketoglutaryl-[acp] methyl ester. Malonyl-[acp] methyl ester + Malonyl-[acyl-carrier protein] <=> 3-Ketoglutaryl-[acp] methyl ester + CO2 + Acyl-carrier protein (R10115, EC 2.3.1.179). Catalysed by 3-oxoacyl-[acyl-carrier-protein] synthase II: Calkro_1538.
3) 3-Ketoglutaryl-[acp] methyl ester => 3-Hydroxyglutaryl-[acp] methyl ester. 3-Ketoglutaryl-[acp] methyl ester + NADPH + H+ <=> 3-Hydroxyglutaryl-[acp] methyl ester + NADP+ (R10116, EC 1.1.1.100). Catalysed by 3-oxoacyl-[acyl-carrier protein] reductase: Calkro_1540.
4) 3-Hydroxyglutaryl-[acp] methyl ester => Enoylglutaryl-[acp] methyl ester. 3-Hydroxyglutaryl-[acp] methyl ester <=> Enoylglutaryl-[acp] methyl ester + H2O (R10117, EC 4.2.1.59). Catalysed by 3-hydroxyacyl-[acyl-carrier-protein] dehydratase: Calkro_0610.
5) Enoylglutaryl-[acp] methyl ester => Glutaryl-[acp] methyl ester. Reaction R10118. No gene is listed for this step.
6) Glutaryl-[acp] methyl ester => 3-Ketopimeloyl-[acp] methyl ester. Glutaryl-[acp] methyl ester + Malonyl-[acyl-carrier protein] <=> 3-Ketopimeloyl-[acp] methyl ester + CO2 + Acyl-carrier protein (R10119, EC 2.3.1.179). Catalysed by 3-oxoacyl-[acyl-carrier-protein] synthase II: Calkro_1538.
7) 3-Ketopimeloyl-[acp] methyl ester => 3-Hydroxypimeloyl-[acp] methyl ester. 3-Ketopimeloyl-[acp] methyl ester + NADPH + H+ <=> 3-Hydroxypimeloyl-[acp] methyl ester + NADP+ (R10120, EC 1.1.1.100). Catalysed by 3-oxoacyl-[acyl-carrier protein] reductase: Calkro_1540.
8) 3-Hydroxypimeloyl-[acp] methyl ester => Enoylpimeloyl-[acp] methyl ester. 3-Hydroxypimeloyl-[acp] methyl ester <=> Enoylpimeloyl-[acp] methyl ester + H2O (R10121, EC 4.2.1.59). Catalysed by 3-hydroxyacyl-[acyl-carrier-protein] dehydratase: Calkro_0610.
9) Enoylpimeloyl-[acp] methyl ester => Pimeloyl-[acyl-carrier protein] methyl ester. Reaction R10122. No gene is listed for this step.
10) Pimeloyl-[acyl-carrier protein] methyl ester => Pimeloyl-[acyl-carrier protein]. Reaction R09725. No gene is listed for this step.

Further reactions
- Dethiobiotin => Biotin. Dethiobiotin + Sulfur donor + 2 S-Adenosyl-L-methionine + 2 e- + 2 H+ <=> Biotin + 2 L-Methionine + 2 5'-Deoxyadenosine (R01078, EC 2.8.1.6). Catalysed by biotin synthase: Calkro_2480.
- Biotin => Biotinyl-5'-AMP. ATP + Biotin <=> Diphosphate + Biotinyl-5'-AMP (R01074, EC 6.3.4.15). Catalysed by BirA family transcriptional regulator, biotin operon repressor / biotin---[acetyl-CoA-carboxylase] ligase: Calkro_2369.
- Biotinyl-5'-AMP => Holo-[carboxylase]. Biotinyl-5'-AMP + Apo-[carboxylase] <=> AMP + Holo-[carboxylase] (R05145, EC 6.3.4.15). Catalysed by BirA family transcriptional regulator, biotin operon repressor / biotin---[acetyl-CoA-carboxylase] ligase: Calkro_2369.
